Isopentenyl diphosphate biosynthesis via mevalonate pathway in Podilymbus podiceps

Class: Isoprenoid biosynthesis. Proteins placed by automatic annotation (unreviewed entries).

Sub-pathway: isopentenyl diphosphate from (R)-mevalonate
Step 1 of 3: mevalonate kinase (EC 2.7.1.36). Genes: Mvk (PODPOD_R00185, A0A7L0SQ76)
  (R)-mevalonate + ATP = (R)-5-phosphomevalonate + ADP + H(+) [RHEA:17065]

Not placed at a step:
Other members. Genes: Pmvk (PODPOD_R15616, A0A7L0THU6)
